Organism: Phytohabitans flavus. Proteins placed by automatic annotation (unreviewed entries).

Other members. Genes: glgB_1 (Pflav_037300, A0A6F8XU29), glgB_2 (Pflav_048660, A0A6F8XX89)

Pathway: glycogen biosynthesis (glycan biosynthesis) in Phytohabitans flavus.
